# Methylglyoxal Degradation I (SMP0335880, PW341615)

Organism: Tannerella forsythia
Category: Metabolite Pathway / Metabolic
Propagated by homology from SMP0002125

## Description
The degradation of methylglyoxal starts with methylglyoxal being degraded by interacting with glutathione and a glyoxalase resulting in the release of a (R)-S-lactoylglutatione. This compound in turn reacts with a water molecule through a glyoxalase II resulting in the releas of glutathione, a hydrogen ion and an R-lactate. The R-lactate in turn reacts with an ubiquinone through a D-lactate dehydrogenase resulting in the release of an ubiquinol and a pyruvate which can then be incorporated the pyruvate metabolism

## Compounds and other labels in the diagram
Glutathione; Hydrogen Ion; L-Lactic acid; Nickel; Pyruvaldehyde; Pyruvic acid; S-Lactoylglutathione; Ubiquinol-6; Ubiquinone-6; Water